# Cell cycle organisation > mitosis and meiosis > chromatin condensation > condensin II complex > component CAP-H2

Organism: Oryza sativa ssp. japonica
Source: MapMan bin assignment (PLAZA 5.0)

Genes assigned to this bin (1):
- LOC4343387 (condensin-2 complex subunit H2)

Identifier: 13.3.1.3.3
Parent bin: Cell cycle organisation > mitosis and meiosis > chromatin condensation > condensin II complex
